Butirosin and neomycin biosynthesis in Chimaeribacter californicus
Subsystem of 2060067.5 (emmamglass/ProbioticsAndWomensHealth), a genome-scale metabolic model of Chimaeribacter californicus. It holds 3 reactions and 6 genes.
The model file names no subsystems; reactions are grouped by the subsystem or pathway that their identifiers have in BiGG, VMH, KEGG or MetaCyc, so a group may be only a fragment of its pathway.
Gene identifiers with a prefix, such as gqu:AWC35_20330, appear to be sequence matches in KEGG and can belong to other species.

- Butirosin B <-> Butirosin A in the cytosol. R08911 (EC 5.1.3.-), encoded by ag:BAE07069.
- NADPH + FMN + H+ <-> NADP + FMNH2 in the cytosol. FMN reductase (EC 1.5.1.-, 1.5.1.29, 1.5.1.38), encoded by gqu:AWC35_20330 or pagc:BEE12_21095 or ag:BAE07058.
- NAD + FMNH2 <-> NADH + FMN + H+ in the cytosol. FMNH2:NAD+ oxidoreductase (EC 1.5.1.-, 1.5.1.29, 1.5.1.39), encoded by smaf:D781_0225 or pagc:BEE12_21095 or izh:FEM41_12675 or ag:BAE07058.